Organism: Rohdeia mirabilis. Proteins placed by automatic annotation (unreviewed entries).

Sub-pathway: L-histidine from 5-phospho-alpha-D-ribose 1-diphosphate
Step 1 of 9: ATP phosphoribosyltransferase (EC 2.4.2.17). Genes: hisG (Pla163_28190, A0A518D2I5)
  1-(5-phospho-beta-D-ribosyl)-ATP + diphosphate = 5-phospho-alpha-D-ribose 1-diphosphate + ATP [RHEA:18473]
Step 3 of 9: phosphoribosyl-AMP cyclohydrolase (EC 3.5.4.19); phosphoribosyl-ATP diphosphatase (EC 3.6.1.31). Genes: priA_1 (Pla163_28240, A0A518D2I9)
  1-(5-phospho-beta-D-ribosyl)-5'-AMP + H2O = 1-(5-phospho-beta-D-ribosyl)-5-[(5-phospho-beta-D-ribosylamino)methylideneamino]imidazole-4-carboxamide [RHEA:20049]
  1-(5-phospho-beta-D-ribosyl)-ATP + H2O = 1-(5-phospho-beta-D-ribosyl)-5'-AMP + diphosphate + H(+) [RHEA:22828]
Step 5 of 9: imidazole glycerol-phosphate synthase (EC 4.3.2.10). Genes: hisF (Pla163_28230, A0A518D2I8)
  5-[(5-phospho-1-deoxy-D-ribulos-1-ylimino)methylamino]-1-(5-phospho-beta-D-ribosyl)imidazole-4-carboxamide + L-glutamine = D-erythro-1-(imidazol-4-yl)glycerol 3-phosphate + 5-amino-1-(5-phospho-beta-D-ribosyl)imidazole-4-carboxamide + L-glutamate + H(+) [RHEA:24793]
Step 5 of 9: imidazole glycerol-phosphate synthase (EC 4.3.2.10); glutaminase (EC 3.5.1.2). Genes: hisH (Pla163_28220, A0A518D2L4)
  5-[(5-phospho-1-deoxy-D-ribulos-1-ylimino)methylamino]-1-(5-phospho-beta-D-ribosyl)imidazole-4-carboxamide + L-glutamine = D-erythro-1-(imidazol-4-yl)glycerol 3-phosphate + 5-amino-1-(5-phospho-beta-D-ribosyl)imidazole-4-carboxamide + L-glutamate + H(+) [RHEA:24793]
  L-glutamine + H2O = L-glutamate + NH4(+) [RHEA:15889]
Step 6 of 9: imidazoleglycerol-phosphate dehydratase (EC 4.2.1.19). Genes: hisB (Pla163_28210, A0A518D2I2)
  D-erythro-1-(imidazol-4-yl)glycerol 3-phosphate = 3-(imidazol-4-yl)-2-oxopropyl phosphate + H2O [RHEA:11040]

Pathway: L-histidine biosynthesis (amino-acid biosynthesis) in Rohdeia mirabilis.
